Pathway: Acarbose and validamycin biosynthesis - Roseovarius rhodophyticola
KEGG pathway rrl00525
Organism: Roseovarius rhodophyticola (Prokaryotes > Bacteria > Alphaproteobacteria > Roseovarius)
Derived from the reference map by orthology, which does not show that the pathway is active here.
Only part of this genome's gene assignments is listed here.
Class: Metabolism > Biosynthesis of other secondary metabolites

## Reactions
  D-Glucose 1-phosphate => dTDP-glucose. dTTP + D-Glucose 1-phosphate <=> Diphosphate + dTDP-glucose (R02328, EC 2.7.7.24). Catalysed by glucose-1-phosphate thymidylyltransferase: rfbA (RZS32_006535).
  dTDP-glucose => dTDP-4-oxo-6-deoxy-D-glucose. dTDP-glucose <=> dTDP-4-oxo-6-deoxy-D-glucose + H2O (R06513, EC 4.2.1.46). Catalysed by dTDP-glucose 4,6-dehydratase: rfbB (RZS32_006525).
